# Solute transport > carrier-mediated transport > MOP superfamily > MATE family > metabolite transporter (EDS5)

Organism: Vaccinium macrocarpon
Source: MapMan bin assignment (PLAZA 5.0)

Genes assigned to this bin (1):
- vmacro02063

Identifier: 24.2.4.1.2
Parent bin: Solute transport > carrier-mediated transport > MOP superfamily > MATE family
